Organism: Flavobacterium endophyticum. Proteins placed by automatic annotation (unreviewed entries).

Sub-pathway: lipid IV(A) from (3R)-3-hydroxytetradecanoyl-[acyl-carrier-protein] and UDP-N-acetyl-alpha-D-glucosamine
Step 2 of 6: UDP-3-O-acyl-N-acetylglucosamine deacetylase (EC 3.5.1.108); 3-hydroxyacyl-[acyl-carrier-protein] dehydratase (EC 4.2.1.59). Genes: fabZ (CLV94_2697, A0A495M343)
  a UDP-3-O-[(3R)-3-hydroxyacyl]-N-acetyl-alpha-D-glucosamine + H2O = a UDP-3-O-[(3R)-3-hydroxyacyl]-alpha-D-glucosamine + acetate [RHEA:67816]
  a (3R)-hydroxyacyl-[ACP] = a (2E)-enoyl-[ACP] + H2O [RHEA:13097]
Step 6 of 6: tetraacyldisaccharide 4'-kinase (EC 2.7.1.130). Genes: lpxK (CLV94_0602, A0A495MHV6)
  a lipid A disaccharide + ATP = a lipid IVA + ADP + H(+) [RHEA:67840]

Pathway: lipid IV(A) biosynthesis (glycolipid biosynthesis) in Flavobacterium endophyticum.
